L-phenylalanine degradation in Streptomyces globosus

Class: Amino-acid degradation. Proteins placed by automatic annotation (unreviewed entries).

Sub-pathway: acetoacetate and fumarate from L-phenylalanine
Step 4 of 6: homogentisate 1,2-dioxygenase (EC 1.13.11.5). Genes: hmgA (C0216_21945, A0A344U4D9)
  homogentisate + O2 = 4-maleylacetoacetate + H(+) [RHEA:15449]

Not placed at a step:
Other members. Genes: fahA (C0216_02550, A0A344TUZ5)
